# congenital dyserythropoietic anemia type IVb

Organism: Mus musculus
Source: Rat Genome Database disease ontology annotations
Evidence codes: ISO sequence orthology

A congenital dyserythropoietic anemia characterized by neonatal jaundice, hyperbilirubinemia, and severe congenital hemolytic anemia requiring transfusionn and that has material basis in homozygous or compound heterozygous mutation in the KLF1 gene on chromosome 19p13.13.

Genes annotated directly (1):
- Klf1 (Kruppel-like transcription factor 1 (erythroid)): ISO from OMIM; ISO from ClinVar PMID:18487511

Identifier: DOID:0051002
Synonyms: CDAN4B; CDA, type IVb
Parent terms: is a congenital dyserythropoietic anemia
